Organism: Sphingomonas sabuli. Proteins placed by automatic annotation (unreviewed entries).

Sub-pathway: L-kynurenine from L-tryptophan
Step 1 of 2: tryptophan 2,3-dioxygenase (EC 1.13.11.11). Genes: kynA (H8M03_08960, A0A7G9L0K4)
  L-tryptophan + O2 = N-formyl-L-kynurenine [RHEA:24536]

Pathway: L-tryptophan degradation via kynurenine pathway (amino-acid degradation) in Sphingomonas sabuli.
